RUNX1 regulates transcription of genes involved in differentiation of myeloid cells

Organism: Caenorhabditis elegans
Source: Reactome R-CEL-8939246; GO: regulation of myeloid cell differentiation (GO:0045637)

Inferred computationally, by protein orthology, from the curated human pathway; names of forms and residue numbers follow that pathway's proteins.

Evidence (PubMed): 20439113, 19020999, 15062647, 10816326, 14561740

Part of: Transcriptional regulation by RUNX1

Steps:

(1) RUNX1:CBFB binds CBP
Inputs: RUNX1:CBFB + CREBBP (cbp-1)
Outputs: RUNX1:CBFB:CREBBP
Takes place in: nucleoplasm
Where:
  RUNX1:CBFB = complex of bro-1, RUNX1 (rnt-1)
  RUNX1:CBFB:CREBBP = complex of RUNX1:CBFB, CREBBP (cbp-1)
Evidence (PubMed): 20439113
Follows, from another pathway: CBFB binds RUNX1 (in Regulation of RUNX1 Expression and Activity)

Genes (3): bro-1, cbp-1, rnt-1